Organism: Lonicera japonica
Source: MapMan bin assignment (PLAZA 5.0)

Genes assigned to this bin (3):
- Lj6A211G16
- Lju470A16G19
- Lj6A221G17

MapMan bin: Cytoskeleton organisation > cytoskeleton-plasma membrane-cell wall interface > microtubule - plasma membrane linkage regulator (IQD13)
Identifier: 20.6.2
Parent bin: Cytoskeleton organisation > cytoskeleton-plasma membrane-cell wall interface
